A KEGG organism pathway
Organism: Duncaniella sp. B8 (Prokaryotes > Bacteria > Bacteroidota > Duncaniella)
Projected from a reference pathway through KEGG orthologs, so not all of it need apply to this organism.

Genes
  FDZ78_11220: 3'-5' exonuclease [K02342; EC 2.7.7.7]
  FDZ78_12645: hypothetical protein [K02342; EC 2.7.7.7]
  dnaE (FDZ78_07840): DNA polymerase III subunit alpha [K02337; EC 2.7.7.7]
  FDZ78_06990: DNA polymerase III subunit gamma/tau [K02343; EC 2.7.7.7]
  FDZ78_02615: DNA polymerase III subunit delta [K02341; EC 2.7.7.7]
  holA (FDZ78_12690): DNA polymerase III subunit delta [K02340; EC 2.7.7.7]
  dnaN (FDZ78_11215): DNA polymerase III subunit beta [K02338; EC 2.7.7.7]
  dnaB (FDZ78_10420): replicative DNA helicase [K02314; EC 5.6.2.3]
  dnaG (FDZ78_08695): DNA primase [K02316; EC 2.7.7.101]
  FDZ78_12800: DUF3127 domain-containing protein [K03111]
  FDZ78_13790: single-stranded DNA-binding protein [K03111]
  FDZ78_05610: reverse transcriptase-like protein [K03469; EC 3.1.26.4]
  FDZ78_06895: ribonuclease HII [K03470; EC 3.1.26.4]
  polA (FDZ78_07460): DNA polymerase I [K02335; EC 2.7.7.7]
  ligA (FDZ78_14175): NAD-dependent DNA ligase LigA [K01972; EC 6.5.1.2]

The pathway described above: DNA replication - Duncaniella sp. B8
KEGG pathway dun03030
Class: Genetic Information Processing > Replication and repair

A complex network of interacting proteins and enzymes is required for DNA replication. Generally, DNA replication follows a multistep enzymatic pathway. At the DNA replication fork, a DNA helicase (DnaB or MCM complex) precedes the DNA synthetic machinery and unwinds the duplex parental DNA in cooperation with the SSB or RPA. On the leading strand, replication occurs continuously in a 5 to 3 direction, whereas on the lagging strand, DNA replication occurs discontinuously by synthesis and joining of short Okazaki fragments. In prokaryotes, the leading strand replication apparatus consists of a DNA polymerase (pol III core), a sliding clamp (beta), and a clamp loader (gamma delta complex). The DNA primase (DnaG) is needed to form RNA primers. Normally, during replication of the lagging-strand DNA template, an RNA primer is removed either by an RNase H or by the 5 to 3 exonuclease activity of DNA pol I, and the DNA ligase joins the Okazaki fragments. In eukaryotes, three DNA polymerases (alpha, delta, and epsilon) have been identified. DNA primase forms a permanent complex with DNA polymerase alpha. PCNA and RFC function as a clamp and a clamp loader. FEN 1 and RNase H1 remove the RNA from the Okazaki fragments and DNA ligase I joins the DNA.
